228230.4 (emmamglass/ProbioticsAndWomensHealth): Glucosinolate biosynthesis
Organism: Mycolicibacterium canariasense
6 reactions and 1 gene.
The model file names no subsystems; reactions are grouped by the subsystem or pathway that their identifiers have in BiGG, VMH, KEGG or MetaCyc, so a group may be only a fragment of its pathway.
Identifiers like mft:XA26_23660 are KEGG genes, often of other species, which seem to stand in for this genome's matching genes.

- 2-(2'-Methylthio)ethylmalate <-> 3-(2'-Methylthio)ethylmalate in the cytosol. 2-(2'-methylthio)ethylmalate hydroxymutase (EC 5.4.4.-), encoded by mft:XA26_23660.
- 2-(7'-Methylthio)heptylmalate <-> 3-(7'-Methylthio)heptylmalate in the cytosol. 2-(3'-methylthio)heptylmalate hydroxymutase (EC 5.4.4.-), encoded by mft:XA26_23660.
- 2-(4'-Methylthio)butylmalate <-> 3-(4'-Methylthio)butylmalate in the cytosol. 2-(3'-methylthio)butylmalate hydroxymutase (EC 5.4.4.-), encoded by mft:XA26_23660.
- 2-(5'-Methylthio)pentylmalate <-> 3-(5'-Methylthio)pentylmalate in the cytosol. 2-(3'-methylthio)pentylmalate hydroxymutase (EC 5.4.4.-), encoded by mft:XA26_23660.
- 2-(6'-Methylthio)hexylmalate <-> 3-(6'-Methylthio)hexylmalate in the cytosol. 2-(3'-methylthio)hexylmalate hydroxymutase (EC 5.4.4.-), encoded by mft:XA26_23660.
- 2-(3'-Methylthio)propylmalate <-> 3-(3'-Methylthio)propylmalate in the cytosol. 2-(3'-methylthio)propylmalate hydroxymutase (EC 5.4.4.-), encoded by mft:XA26_23660.